5-methoxycarbonylmethyl-2-thiouridine-tRNA biosynthesis in Aegotheles bennettii

Class: tRNA modification. Proteins placed by automatic annotation (unreviewed entries).

Member: tRNA carboxymethyluridine synthase (EC 2.3.1.311). Genes: Elp3 (AEGBEN_R08567, A0A7K6U4L1)
  uridine(34) in tRNA + acetyl-CoA + S-adenosyl-L-methionine + H2O = 5-(carboxymethyl)uridine(34) in tRNA + 5'-deoxyadenosine + L-methionine + CoA + 2 H(+) [RHEA:61020]
Other members. Genes: Urm1 (AEGBEN_R00565, A0A7K6TQF7), Elp4 (AEGBEN_R08432, A0A7K6U8Z2), Elp6 (AEGBEN_R09892, A0A7K6UGV5), Elp2 (AEGBEN_R09556, A0A7K6UH08), Elp1 (AEGBEN_R07035, A0A7K6UQ26)
